S-adenosyl-L-methionine biosynthesis in Alterirhizorhabdus solaris

Class: Amino-acid biosynthesis. Proteins placed by automatic annotation (unreviewed entries).

Sub-pathway: S-adenosyl-L-methionine from L-methionine
Step 1 of 1: methionine adenosyltransferase (EC 2.5.1.6). Genes: metK (FOY91_17070, A0A558QW10)
  L-methionine + ATP + H2O = S-adenosyl-L-methionine + phosphate + diphosphate [RHEA:21080]
